# Biotin metabolism - Geoalkalibacter halelectricus
KEGG pathway ghc00780
Organism: Geoalkalibacter halelectricus (Prokaryotes > Bacteria > Thermodesulfobacteriota > Geoalkalibacter)
The steps and any description are KEGG's general ones. This genome's genes are matched to them by orthology.
Class: Metabolism > Metabolism of cofactors and vitamins

Biotin (vitamin H or vitamin B7) is the essential cofactor of biotin-dependent carboxylases, such as pyruvate carboxylase and acetyl-CoA carboxylase. Mammals cannot synthesize biotin, while in bacteria, fungi, and plants it is synthesized from pimelate thioester through different pathways. In E. coli and many organisms, pimelate thioester is derived from malonyl-ACP. The pathway starts with the methylation to malonyl-ACP methyl ester, followed by the fatty acid chain elongation cycle to form pimeloyl-ACP methyl ester, which is then demethylated to form pimeloyl-ACP. Pimeloyl-ACP is converted to biotin through the final four steps in the biotin bicyclic ring assembly, which are conserved among biotin-producing organisms. In B. subtilis, biotin is derived from pimeloyl-ACP formed by oxidative cleavage of long-chain acyl-ACPs. Some bacteria synthesize biotin from pimeloyl-CoA derived from pimelate. Biotin is covalently attached to biotin-dependent carboxylase by biotin protein ligase, also known as holocarboxylase synthase in mammals, to form an active holocarboxylase. After degradation of the biotinylated carboxylase into biocytin, it is further degraded by biotinidase to release free biotin, which is recycled in holocarboxylase synthesis. Biotin is catabolized by beta-oxidation of the valeric acid side chain or oxidation of sulfur in the heterocyclic ring.

Pimeloyl-ACP biosynthesis, BioC-BioH pathway, malonyl-ACP => pimeloyl-ACP (module M00572, complete in this genome):
1. Malonyl-[acyl-carrier protein] => Malonyl-[acp] methyl ester. S-Adenosyl-L-methionine + Malonyl-[acyl-carrier protein] <=> S-Adenosyl-L-homocysteine + Malonyl-[acp] methyl ester (R09543, EC 2.1.1.197). Catalysed by malonyl-CoA O-methyltransferase: L9S41_06260.
2. Malonyl-[acp] methyl ester => 3-Ketoglutaryl-[acp] methyl ester. Malonyl-[acp] methyl ester + Malonyl-[acyl-carrier protein] <=> 3-Ketoglutaryl-[acp] methyl ester + CO2 + Acyl-carrier protein (R10115, EC 2.3.1.179, 2.3.1.41). Catalysed by 3-oxoacyl-[acyl-carrier-protein] synthase I: L9S41_04380, L9S41_16385; 3-oxoacyl-[acyl-carrier-protein] synthase II: fabF (L9S41_03370), L9S41_16395, L9S41_16450.
3. 3-Ketoglutaryl-[acp] methyl ester => 3-Hydroxyglutaryl-[acp] methyl ester. 3-Ketoglutaryl-[acp] methyl ester + NADPH + H+ <=> 3-Hydroxyglutaryl-[acp] methyl ester + NADP+ (R10116, EC 1.1.1.100). Catalysed by 3-oxoacyl-[acyl-carrier protein] reductase: fabG (L9S41_03360), L9S41_09030, fabG (L9S41_16380).
4. 3-Hydroxyglutaryl-[acp] methyl ester => Enoylglutaryl-[acp] methyl ester. 3-Hydroxyglutaryl-[acp] methyl ester <=> Enoylglutaryl-[acp] methyl ester + H2O (R10117, EC 4.2.1.59). Catalysed by 3-hydroxyacyl-[acyl-carrier-protein] dehydratase: fabZ (L9S41_10615), L9S41_16440.
5. Enoylglutaryl-[acp] methyl ester => Glutaryl-[acp] methyl ester. Enoylglutaryl-[acp] methyl ester + NADPH + H+ <=> Glutaryl-[acp] methyl ester + NADP+ (R10118, EC 1.3.1.10). Catalysed by enoyl-[acyl-carrier protein] reductase I: fabI (L9S41_07630).
6. Glutaryl-[acp] methyl ester => 3-Ketopimeloyl-[acp] methyl ester. Glutaryl-[acp] methyl ester + Malonyl-[acyl-carrier protein] <=> 3-Ketopimeloyl-[acp] methyl ester + CO2 + Acyl-carrier protein (R10119, EC 2.3.1.179, 2.3.1.41). Catalysed by 3-oxoacyl-[acyl-carrier-protein] synthase I: L9S41_04380, L9S41_16385; 3-oxoacyl-[acyl-carrier-protein] synthase II: fabF, L9S41_16395, L9S41_16450.
7. 3-Ketopimeloyl-[acp] methyl ester => 3-Hydroxypimeloyl-[acp] methyl ester. 3-Ketopimeloyl-[acp] methyl ester + NADPH + H+ <=> 3-Hydroxypimeloyl-[acp] methyl ester + NADP+ (R10120, EC 1.1.1.100). Catalysed by 3-oxoacyl-[acyl-carrier protein] reductase: fabG, L9S41_09030.
8. 3-Hydroxypimeloyl-[acp] methyl ester => Enoylpimeloyl-[acp] methyl ester. 3-Hydroxypimeloyl-[acp] methyl ester <=> Enoylpimeloyl-[acp] methyl ester + H2O (R10121, EC 4.2.1.59). Catalysed by 3-hydroxyacyl-[acyl-carrier-protein] dehydratase: fabZ, L9S41_16440.
9. Enoylpimeloyl-[acp] methyl ester => Pimeloyl-[acyl-carrier protein] methyl ester. Enoylpimeloyl-[acp] methyl ester + NADPH + H+ <=> Pimeloyl-[acyl-carrier protein] methyl ester + NADP+ (R10122, EC 1.3.1.10). Catalysed by enoyl-[acyl-carrier protein] reductase I: fabI.
10. Pimeloyl-[acyl-carrier protein] methyl ester => Pimeloyl-[acyl-carrier protein]. Pimeloyl-[acyl-carrier protein] methyl ester + H2O <=> Pimeloyl-[acyl-carrier protein] + Methanol (R09725, EC 3.1.1.85). Catalysed by pimeloyl-[acyl-carrier protein] methyl ester esterase: L9S41_06255.

Biotin biosynthesis, BioW pathway, pimelate => pimeloyl-CoA => biotin (module M00577, partly present):
1. Pimelate => Pimeloyl-CoA. ATP + Pimelate + CoA <=> AMP + Diphosphate + Pimeloyl-CoA (R03209, EC 6.2.1.14). Catalysed by 6-carboxyhexanoate--CoA ligase: L9S41_06245.
2. Pimeloyl-CoA => 8-Amino-7-oxononanoate. Reaction R03210. No gene is listed for this step.
3. 8-Amino-7-oxononanoate => 7,8-Diaminononanoate. S-Adenosyl-L-methionine + 8-Amino-7-oxononanoate <=> S-Adenosyl-4-methylthio-2-oxobutanoate + 7,8-Diaminononanoate (R03231, EC 2.6.1.62). Catalysed by adenosylmethionine---8-amino-7-oxononanoate aminotransferase: bioA (L9S41_03875).
4. 7,8-Diaminononanoate => Dethiobiotin. ATP + 7,8-Diaminononanoate + CO2 <=> ADP + Orthophosphate + Dethiobiotin (R03182, EC 6.3.3.3). Catalysed by dethiobiotin synthetase: bioD (L9S41_03870).
5. Dethiobiotin => Biotin. Dethiobiotin + Sulfur donor + 2 S-Adenosyl-L-methionine + 2 e- + 2 H+ <=> Biotin + 2 L-Methionine + 2 5'-Deoxyadenosine (R01078, EC 2.8.1.6). Catalysed by biotin synthase: bioB (L9S41_03865).

Further reactions:
8-Amino-7-(carboxyamino)nonanoate => Dethiobiotin. 8-Amino-7-(carboxyamino)nonanoate + ATP <=> Dethiobiotin + ADP + Orthophosphate (R12934, EC 6.3.3.3). Catalysed by dethiobiotin synthetase: bioD.
Biotin => Biotinyl-5'-AMP. ATP + Biotin <=> Diphosphate + Biotinyl-5'-AMP (R01074, EC 6.3.4.15). Catalysed by BirA family transcriptional regulator, biotin operon repressor / biotin---[acetyl-CoA-carboxylase] ligase: L9S41_07560.
Biotinyl-5'-AMP => Holo-[carboxylase]. Biotinyl-5'-AMP + Apo-[carboxylase] <=> AMP + Holo-[carboxylase] (R05145, EC 6.3.4.15). Catalysed by BirA family transcriptional regulator, biotin operon repressor / biotin---[acetyl-CoA-carboxylase] ligase: L9S41_07560.

Compounds on the reference map, across all species:
L-Lysine; Urea; Biotin; 7,8-Diaminononanoate; Pimeloyl-CoA; 8-Amino-7-oxononanoate; Malonyl-[acyl-carrier protein]; Biotinyl-CoA; Dethiobiotin; Pimelate; Biocytin; Biotinyl-5'-AMP; Holo-[carboxylase]; Malonyl-[acp] methyl ester; Pimeloyl-[acyl-carrier protein]; Pimeloyl-[acyl-carrier protein] methyl ester; 3-Ketoglutaryl-[acp] methyl ester; 3-Hydroxyglutaryl-[acp] methyl ester; Enoylglutaryl-[acp] methyl ester; Glutaryl-[acp] methyl ester; 3-Ketopimeloyl-[acp] methyl ester; 3-Hydroxypimeloyl-[acp] methyl ester; Enoylpimeloyl-[acp] methyl ester; Bisnorbiotin; Tetranorbiotin; Biotin sulfoxide; Biotin sulfone; Long-chain acyl-[acyl-carrier protein]; 8-Amino-7-(carboxyamino)nonanoate

Modules complete in this genome:
Pimeloyl-ACP biosynthesis, BioC-BioH pathway, malonyl-ACP => pimeloyl-ACP (M00572)

Related pathways:
Fatty acid biosynthesis; Lysine degradation
